3-deoxy-D-manno-octulosonate biosynthesis in Halomonas chromatireducens

Class: Carbohydrate biosynthesis. Proteins placed by automatic annotation (unreviewed entries).

Sub-pathway: 3-deoxy-D-manno-octulosonate from D-ribulose 5-phosphate
Step 2 of 3: 3-deoxy-8-phosphooctulonate synthase (EC 2.5.1.55). Genes: kdsA (LOKO_02923, A0A120JWH7)
  D-arabinose 5-phosphate + phosphoenolpyruvate + H2O = 3-deoxy-alpha-D-manno-2-octulosonate-8-phosphate + phosphate [RHEA:14053]
